Methylglyoxal degradation in Rhodoferax antarcticus ANT.BR

Class: Secondary metabolite metabolism. Proteins placed by automatic annotation (unreviewed entries).

Sub-pathway: (R)-lactate from methylglyoxal
Step 1 of 2: lactoylglutathione lyase (EC 4.4.1.5). Genes: BLL52_2315 (A0A1Q8YDM9)
  (R)-S-lactoylglutathione = methylglyoxal + glutathione [RHEA:19069]
Step 2 of 2: hydroxyacylglutathione hydrolase (EC 3.1.2.6). Genes: gloB (BLL52_2648, A0A1Q8YEL8)
  an S-(2-hydroxyacyl)glutathione + H2O = a 2-hydroxy carboxylate + glutathione + H(+) [RHEA:21864]
